A KEGG organism pathway
Organism: Erythrobacter mangrovi (Prokaryotes > Bacteria > Alphaproteobacteria > Erythrobacter)
Derived from the reference map by orthology, which does not show that the pathway is active here.
Only part of this genome's gene assignments is listed here.

Reactions:
L-Tyrosine <=> 3-(4-Hydroxyphenyl)pyruvate. L-Tyrosine + 2-Oxoglutarate <=> 3-(4-Hydroxyphenyl)pyruvate + L-Glutamate (R00734, EC 2.6.1.57, 2.6.1.9). Catalysed by histidinol-phosphate aminotransferase: HQR01_03990; aromatic-amino-acid transaminase: HQR01_02985.
Prephenate => 3-(4-Hydroxyphenyl)pyruvate. Prephenate + NAD+ <=> 3-(4-Hydroxyphenyl)pyruvate + CO2 + NADH + H+ (R01728, EC 1.3.1.12). Catalysed by cyclohexadieny/prephenate dehydrogenase: HQR01_03995.

The pathway described above: Novobiocin biosynthesis - Erythrobacter mangrovi
KEGG pathway emv00401
Class: Metabolism > Biosynthesis of other secondary metabolites
